Pathway: Benzoate degradation - Chroococcidiopsis thermalis
KEGG pathway cthe00362
Organism: Chroococcidiopsis thermalis (Prokaryotes > Bacteria > Cyanobacteriota > Chroococcidiopsis)
Genes are placed on KEGG's reference pathway by orthology. The organism may not use every step.
Class: Metabolism > Xenobiotics biodegradation and metabolism

## Reactions
3-Oxoadipyl-CoA => Succinyl-CoA + Acetyl-CoA. Succinyl-CoA + Acetyl-CoA <=> CoA + 3-Oxoadipyl-CoA (R00829, EC 2.3.1.16). Catalysed by acetyl-CoA acyltransferase: Chro_2912.
3-Hydroxypimeloyl-CoA => 3-Oxopimeloyl-CoA. 3-Hydroxypimeloyl-CoA + NAD+ <=> 3-Oxopimeloyl-CoA + NADH + H+ (R05305, EC 1.1.1.35). Catalysed by 3-hydroxyacyl-CoA dehydrogenase: Chro_2913.
3-Oxopimeloyl-CoA => Glutaryl-CoA. 3-Oxopimeloyl-CoA + CoA <=> Glutaryl-CoA + Acetyl-CoA (R05586, EC 2.3.1.16). Catalysed by acetyl-CoA acyltransferase: Chro_2912.
Acetoacetyl-CoA => Acetyl-CoA. 2 Acetyl-CoA <=> CoA + Acetoacetyl-CoA (R00238, EC 2.3.1.16). Catalysed by acetyl-CoA acyltransferase: Chro_2912.
